Protein translocation > peroxisome > importomer translocation system > cargo-receptor system
Gossypium hirsutum, MapMan bin assignment (PLAZA 5.0)

Identifier: 23.4.1.1
Parent bin: Protein translocation > peroxisome > importomer translocation system
Child terms with annotated genes: Protein translocation > peroxisome > importomer translocation system > cargo-receptor system > component Pex5 (21); Protein translocation > peroxisome > importomer translocation system > cargo-receptor system > component Pex7 (2)

Protein translocation > peroxisome > importomer translocation system > cargo-receptor system > component Pex5 (21):
- Gohir.1Z049406
- Gohir.1Z049490
- Gohir.A01G000401
- Gohir.A03G000002
- Gohir.A03G000007
- Gohir.A04G000400
- Gohir.A04G000600
- Gohir.A05G415701
- Gohir.A06G201400
- Gohir.A06G201500
- Gohir.A08G000028
- Gohir.A08G253600
- Gohir.A09G249700
- Gohir.A11G000150
- Gohir.A11G000300
- Gohir.A12G000500
- Gohir.A12G000850
- Gohir.A13G000950
- Gohir.D03G178425
- Gohir.D05G388750
- Gohir.D05G388800

Protein translocation > peroxisome > importomer translocation system > cargo-receptor system > component Pex7 (2):
Gohir.A10G036800 Gohir.D10G037400
